Pathway: Degradation of flavonoids - Candidatus Andeanibacterium colombiense
KEGG pathway acob00946
Organism: Candidatus Andeanibacterium colombiense (Prokaryotes > Bacteria > Alphaproteobacteria > Andeanibacterium)
Derived from the reference map by orthology, which does not show that the pathway is active here.
Class: Metabolism > Biosynthesis of other secondary metabolites

Flavonoids are polyphenolic compounds with the C6-C3-C6 skeleton structure. Natural flavonoids, including their O-glycoside and C-glycoside forms, are synthesized as plant secondary metabolites and thus ubiquitously found in foods of plant origin. Because of the potential health benefits of dietary flavonoids, there has been much interest in characterizing the involvement of gut microbiome and identifying key metabolites and their interactions. For example, equol metabolized from soy products is known to have estrogenic activity.

Reactions:
  5,7,8-Trihydroxy-2-(4-hydroxyphenyl)-2,3-dihydro-4H-chromen-4-one <=> (2E,4E)-2,4-Dihydroxy-4-[6-(4-hydroxyphenyl)-2,4-dioxodihydro-2H-pyran-3(4H)-ylidene]but-2-enoate (R13075). Catalysed by naringenin degradation protein FdeH: P0Y56_06555.
  5-Hydroxy-5-(4-hydroxyphenyl)-3-oxopentanoate => 4-Hydroxy-4-(4-hydroxyphenyl)-butan-2-one. 5-Hydroxy-5-(4-hydroxyphenyl)-3-oxopentanoate <=> 4-Hydroxy-4-(4-hydroxyphenyl)-butan-2-one + CO2 (R13078). Catalysed by naringenin degradation protein FdeI: P0Y56_15065.
  4-Hydroxy-4-(4-hydroxyphenyl)-butan-2-one => 4-Hydroxycinnamoylmethane. 4-Hydroxy-4-(4-hydroxyphenyl)-butan-2-one <=> 4-Hydroxycinnamoylmethane + H2O (R13079). Catalysed by naringenin degradation protein FdeI: P0Y56_15065.
  Daidzin => Daidzein. Daidzin + H2O <=> Daidzein + beta-D-Glucose (R13051, EC 3.2.1.21). Catalysed by beta-glucosidase: P0Y56_02315, P0Y56_05905, P0Y56_13425.
  Genistin => Genistein. Genistin + H2O <=> Genistein + beta-D-Glucose (R13052, EC 3.2.1.21). Catalysed by beta-glucosidase: P0Y56_02315, P0Y56_05905, P0Y56_13425.
  Isoquercitrin => Quercetin. Isoquercitrin + H2O <=> Quercetin + beta-D-Glucose (R13065, EC 3.2.1.21). Catalysed by beta-glucosidase: P0Y56_02315, P0Y56_05905, P0Y56_13425.
  Naringenin 7-O-beta-D-glucoside => Naringenin. Naringenin 7-O-beta-D-glucoside + H2O <=> Naringenin + beta-D-Glucose (R13081, EC 3.2.1.21). Catalysed by beta-glucosidase: P0Y56_02315, P0Y56_05905, P0Y56_13425.
